(R)-pantothenate biosynthesis in Alkalidesulfovibrio alkalitolerans DSM 16529

Class: Cofactor biosynthesis. Proteins placed by automatic annotation (unreviewed entries).

Sub-pathway: (R)-pantoate from 3-methyl-2-oxobutanoate
Step 1 of 2: 3-methyl-2-oxobutanoate hydroxymethyltransferase (EC 2.1.2.11). Genes: panB (dsat_1752, S7UQA6)
  (6R)-5,10-methylene-5,6,7,8-tetrahydrofolate + 3-methyl-2-oxobutanoate + H2O = 2-dehydropantoate + (6S)-5,6,7,8-tetrahydrofolate [RHEA:11824]

Sub-pathway: beta-alanine from L-aspartate
Step 1 of 1: aspartate 1-decarboxylase (EC 4.1.1.11). Genes: panD (dsat_0295, S7UGB2)
  L-aspartate + H(+) = beta-alanine + CO2 [RHEA:19497]

Sub-pathway: (R)-pantothenate from (R)-pantoate and beta-alanine
Step 1 of 1: pantoate--beta-alanine ligase (AMP-forming) (EC 6.3.2.1). Genes: panC (dsat_0296, S7T8N9)
  (R)-pantoate + beta-alanine + ATP = (R)-pantothenate + AMP + diphosphate + H(+) [RHEA:10912]
